# Hippo signaling pathway - fly - Temnothorax americanus
KEGG pathway tame04391
Organism: Temnothorax americanus (Eukaryotes > Animals > Insects > Hymenoptera)
The steps and any description are KEGG's general ones. This genome's genes are matched to them by orthology.
Only part of this genome's gene assignments is listed here.
Class: Environmental Information Processing > Signal transduction

## Interactions and regulation (reference wiring, genes placed by orthology)
* Key: -> activation, -| inhibition, => induced expression, =| repressed expression, --- binding, -+- dissociation, ..> indirect effect, -/- lost interaction, ... state change.
* L(2)gl -| Apkc
* Apkc -> Rassf (indirect effect)
* Egr -> Wgn
* Wgn -> Bsk (indirect effect)
* 143901050 [RERE] --- Ft
* Mer -> 143893279 [SAV1]
* the complex of Yki + Scalloped => Cyce; Crb; Wg; Vn
* Crb --- Crb
* Jub -| 143893279 [SAV1]
* L(2)gl -| Yki (indirect effect)

## Genes
* Wg (143895683): wingless-type MMTV integration site family, member 1 [K03209]
* Pp2a-29b (143894159): serine/threonine-protein phosphatase 2A regulatory subunit A [K03456]
* 143902584: partitioning defective protein 3 [K04237]
* Tws (143899844): serine/threonine-protein phosphatase 2A regulatory subunit B [K04354]
* Mts (143900737): serine/threonine-protein phosphatase 2A catalytic subunit [K04382; EC 3.1.3.16]
* Bsk (143903779): mitogen-activated protein kinase 8/9/10 (c-Jun N-terminal kinase) [K04440; EC 2.7.11.24]
* Mad (143899274): mothers against decapentaplegic homolog 1 [K04676]
* 143901050: arginine-glutamic acid dipeptide repeats protein [K05628]
* Apkc (143899038): atypical protein kinase C iota type [K06069; EC 2.7.11.13]
* 143893872: MAGUK p55 subfamily member 5 [K06091]
* Par-6 (143905845): partitioning defective protein 6 [K06093]
* L(2)gl (143894612): lethal(2) giant larvae protein [K06094]
* Cyce (143899231): G1/S-specific cyclin-E1 [K06626]
* Scalloped (143895587): transcriptional enhancer factor [K09448]
* Rassf (143904098): Ras association domain-containing protein 2/4 [K09851]
* 143900330: disks large protein 1 [K12076]
* Scrib (143899752): protein scribble [K16175]
* 14-3-3zeta (143900926): 14-3-3 protein beta/theta/zeta [K16197]
* Ft (143895944): protocadherin Fat 4 [K16669]
* Hth (143901546): homeobox protein homothorax [K16672]
* App (143907412): palmitoyltransferase ZDHHC14/18 [K16675; EC 2.3.1.225]
* Zyx (143901057): lipoma-prefererred partner [K16676]
* Egr (143897931): eiger [K16678]
* Wgn (143900487): wengen [K16679]
* Crb (143901697): protein crumbs [K16681]
* Jub (143902372): LIM domain-containing protein [K16682]
* Mer (143898575): merlin [K16684]
* 143893279: scaffold protein salvador [K16686]
* Yki (143903740): transcriptional coactivator YAP1 [K16687]
* Vn (143904220): protein vein [K16690]
* Dlg5 (143894989): discs large protein 5 [K24050]
